A KEGG organism pathway
Organism: Eumetopias jubatus (Steller sea lion) (Eukaryotes > Animals > Mammals > Carnivora)
Genes are placed on KEGG's reference pathway by orthology. The organism may not use every step.

## Reaction sequence 1
Step 1: Tetrahydrofolate <=> 5,10-Methylenetetrahydrofolate. 5,10-Methylenetetrahydrofolate + Glycine + H2O <=> Tetrahydrofolate + L-Serine (R00945, EC 2.1.2.1). Catalysed by glycine hydroxymethyltransferase: SHMT1 (114198195), SHMT2 (114215070).
Step 2: 5,10-Methylenetetrahydrofolate <=> 5,10-Methenyltetrahydrofolate. 5,10-Methylenetetrahydrofolate + NADP+ <=> 5,10-Methenyltetrahydrofolate + NADPH (R01220, EC 1.5.1.5). Catalysed by methylenetetrahydrofolate dehydrogenase (NADP+) / methenyltetrahydrofolate cyclohydrolase / formyltetrahydrofolate synthetase: MTHFD1 (114218032). Alternatively: 5,10-Methylenetetrahydrofolate + NAD+ <=> 5,10-Methenyltetrahydrofolate + NADH (R01218, EC 1.5.1.15). Catalysed by methylenetetrahydrofolate dehydrogenase(NAD+) / 5,10-methenyltetrahydrofolate cyclohydrolase: MTHFD2L (114206623), MTHFD2 (114218947).
Step 3: 5,10-Methenyltetrahydrofolate <=> 10-Formyltetrahydrofolate. 5,10-Methenyltetrahydrofolate + H2O <=> 10-Formyltetrahydrofolate + H+ (R01655, EC 3.5.4.9). Catalysed by methylenetetrahydrofolate dehydrogenase (NADP+) / methenyltetrahydrofolate cyclohydrolase / formyltetrahydrofolate synthetase: MTHFD1; methylenetetrahydrofolate dehydrogenase(NAD+) / 5,10-methenyltetrahydrofolate cyclohydrolase: MTHFD2L, MTHFD2.
Step 4: 10-Formyltetrahydrofolate <=> Tetrahydrofolate. Tetrahydrofolate + Formate + ATP <=> ADP + Orthophosphate + 10-Formyltetrahydrofolate (R00943, EC 6.3.4.3). Catalysed by methylenetetrahydrofolate dehydrogenase (NADP+) / methenyltetrahydrofolate cyclohydrolase / formyltetrahydrofolate synthetase: MTHFD1; monofunctional C1-tetrahydrofolate synthase, mitochondrial: MTHFD1L (114209314).

## Reaction sequence 2
Step 1: L-Methionine => S-Adenosyl-L-methionine. Orthophosphate + Diphosphate + S-Adenosyl-L-methionine <=> ATP + L-Methionine + H2O (R00177, EC 2.5.1.6). Catalysed by S-adenosylmethionine synthetase: MAT2B (114211946), MAT1A (114214208), MAT2A (114223456).
Step 2: S-Adenosyl-L-methionine => S-Adenosyl-L-homocysteine. S-Adenosyl-L-methionine + DNA cytosine <=> S-Adenosyl-L-homocysteine + 5-Methylcytosine in DNA (R04858, EC 2.1.1.37). Catalysed by DNA (cytosine-5)-methyltransferase 1: DNMT1 (114197703); DNA (cytosine-5)-methyltransferase 3: DNMT3A (114205902), DNMT3B (114220764).
Step 3: S-Adenosyl-L-homocysteine => L-Homocysteine. S-Adenosyl-L-homocysteine + H2O <=> Adenosine + L-Homocysteine (R00192, EC 3.13.2.1). Catalysed by adenosylhomocysteinase: AHCYL1 (114207915), AHCYL2 (114210585), AHCY (114220718).
Step 4: L-Serine + L-Homocysteine => L-Cystathionine. L-Serine + L-Homocysteine <=> L-Cystathionine + H2O (R01290, EC 4.2.1.22). Catalysed by cystathionine beta-synthase: CBS (114226394).

## Reaction sequence 3
Step 1: Choline => Betaine aldehyde. Choline + Acceptor <=> Betaine aldehyde + Reduced acceptor (R01025, EC 1.1.99.1). Catalysed by choline dehydrogenase: CHDH (114225093).
Step 2: Betaine aldehyde => Betaine. Betaine aldehyde + NAD+ + H2O <=> Betaine + NADH + 2 H+ (R02565, EC 1.2.1.8). Catalysed by aldehyde dehydrogenase family 7 member A1: ALDH7A1 (114209580). Alternatively: Betaine aldehyde + NADP+ + H2O <=> Betaine + NADPH + 2 H+ (R02566, EC 1.2.1.8). Catalysed by aldehyde dehydrogenase family 7 member A1: ALDH7A1.

## Reaction sequence 4
Step 1: Betaine => N,N-Dimethylglycine. Betaine + L-Homocysteine <=> N,N-Dimethylglycine + L-Methionine (R02821, EC 2.1.1.5). Catalysed by betaine-homocysteine S-methyltransferase: BHMT (114217614).
Step 2: N,N-Dimethylglycine => Sarcosine. N,N-Dimethylglycine + Tetrahydrofolate + Electron-transferring flavoprotein <=> Sarcosine + 5,10-Methylenetetrahydrofolate + Reduced electron-transferring flavoprotein (R01565, EC 1.5.8.4). Catalysed by dimethylglycine dehydrogenase: DMGDH (114217588).
Step 3: Sarcosine => Glycine. Sarcosine + Tetrahydrofolate + Electron-transferring flavoprotein <=> Glycine + 5,10-Methylenetetrahydrofolate + Reduced electron-transferring flavoprotein (R00611, EC 1.5.8.3). Catalysed by sarcosine dehydrogenase: SARDH (114200995).

## Further reactions
- L-Cystathionine => L-Cysteine. L-Cystathionine + H2O <=> L-Cysteine + Ammonia + 2-Oxobutanoate (R01001, EC 4.4.1.1). Catalysed by cystathionine gamma-lyase: CTH (114208435).
- 5-Methyltetrahydrofolate <=> Tetrahydrofolate. 5-Methyltetrahydrofolate + L-Homocysteine <=> Tetrahydrofolate + L-Methionine (R00946, EC 2.1.1.13). Catalysed by 5-methyltetrahydrofolate--homocysteine methyltransferase: MTR (114210276).
- Tetrahydrofolate <=> 5,10-Methylenetetrahydrofolate. [Protein]-S8-aminomethyldihydrolipoyllysine + Tetrahydrofolate <=> Dihydrolipoylprotein + 5,10-Methylenetetrahydrofolate + Ammonia (R04125, EC 2.1.2.10). Catalysed by glycine cleavage system T protein (aminomethyltransferase): AMT (114225105).
- 5,10-Methylenetetrahydrofolate => 5-Methyltetrahydrofolate. 5-Methyltetrahydrofolate + NADP+ <=> 5,10-Methylenetetrahydrofolate + NADPH + H+ (R01224, EC 1.5.1.53). Catalysed by methylenetetrahydrofolate reductase (NADPH): MTHFR (114213206).
- 5,10-Methylenetetrahydrofolate <=> Dihydrofolate. dUMP + 5,10-Methylenetetrahydrofolate <=> Dihydrofolate + dTMP (R02101, EC 2.1.1.45). Catalysed by thymidylate synthase: TYMS (114201688).
- Dihydrofolate <=> Tetrahydrofolate. Tetrahydrofolate + NAD+ <=> Dihydrofolate + NADH + H+ (R00936, EC 1.5.1.3). Catalysed by dihydrofolate reductase: DHFR (114217628).
- Dihydrofolate <=> Tetrahydrofolate. Tetrahydrofolate + NADP+ <=> Dihydrofolate + NADPH + H+ (R00939, EC 1.5.1.3). Catalysed by dihydrofolate reductase: DHFR.
- 5,10-Methenyltetrahydrofolate => Folinic acid. Folinic acid <=> 5,10-Methenyltetrahydrofolate + H2O (R02300, EC 2.1.2.10). Catalysed by glycine cleavage system T protein (aminomethyltransferase): AMT.
- Folinic acid => 5,10-Methenyltetrahydrofolate. ATP + Folinic acid + H+ <=> ADP + Orthophosphate + 5,10-Methenyltetrahydrofolate (R02301, EC 6.3.3.2). Catalysed by 5-formyltetrahydrofolate cyclo-ligase: MTHFS (114201252).
- 5,10-Methenyltetrahydrofolate <=> 5-Formiminotetrahydrofolate. 5-Formiminotetrahydrofolate + H+ <=> 5,10-Methenyltetrahydrofolate + Ammonia (R02302, EC 4.3.1.4). Catalysed by glutamate formiminotransferase / formiminotetrahydrofolate cyclodeaminase: FTCD (114201845).
- 5-Formiminotetrahydrofolate <=> Tetrahydrofolate. 5-Formiminotetrahydrofolate + L-Glutamate <=> Tetrahydrofolate + N-Formimino-L-glutamate (R02287, EC 2.1.2.5). Catalysed by glutamate formiminotransferase / formiminotetrahydrofolate cyclodeaminase: FTCD.
- 5,10-Methenyltetrahydrofolate => Tetrahydrofolate. 5'-Phosphoribosylglycinamide + 5,10-Methenyltetrahydrofolate + H2O <=> 5'-Phosphoribosyl-N-formylglycinamide + Tetrahydrofolate (R04326, EC 2.1.2.2). Catalysed by phosphoribosylamine--glycine ligase / phosphoribosylglycinamide formyltransferase / phosphoribosylformylglycinamidine cyclo-ligase: GART (114218318).
- Folinic acid => Tetrahydrofolate. Folinic acid + L-Glutamate <=> Tetrahydrofolate + N-Formyl-L-glutamate (R03189, EC 2.1.2.5). Catalysed by glutamate formiminotransferase / formiminotetrahydrofolate cyclodeaminase: FTCD.
- 10-Formyltetrahydrofolate => Tetrahydrofolate. 10-Formyltetrahydrofolate + NADP+ + H2O <=> Tetrahydrofolate + CO2 + NADPH + H+ (R00941, EC 1.5.1.6). Catalysed by formyltetrahydrofolate dehydrogenase: ALDH1L1 (114207725), ALDH1L2 (114222944).
- 10-Formyltetrahydrofolate <=> Tetrahydrofolate. 10-Formyltetrahydrofolate + 5'-Phosphoribosylglycinamide <=> Tetrahydrofolate + 5'-Phosphoribosyl-N-formylglycinamide (R04325, EC 2.1.2.2). Catalysed by phosphoribosylamine--glycine ligase / phosphoribosylglycinamide formyltransferase / phosphoribosylformylglycinamidine cyclo-ligase: GART.
- 10-Formyltetrahydrofolate <=> Tetrahydrofolate. 10-Formyltetrahydrofolate + 1-(5'-Phosphoribosyl)-5-amino-4-imidazolecarboxamide <=> Tetrahydrofolate + 1-(5'-Phosphoribosyl)-5-formamido-4-imidazolecarboxamide (R04560, EC 2.1.2.3). Catalysed by phosphoribosylaminoimidazolecarboxamide formyltransferase / IMP cyclohydrolase: ATIC (114215981).
- Glycine + S-Adenosyl-L-methionine => Sarcosine + S-Adenosyl-L-homocysteine. S-Adenosyl-L-methionine + Glycine <=> S-Adenosyl-L-homocysteine + Sarcosine (R00367, EC 2.1.1.20). Catalysed by glycine N-methyltransferase: GNMT (114204495).
- L-Homocysteine => L-Methionine. S-Methyl-L-methionine + L-Homocysteine <=> 2 L-Methionine (R11063, EC 2.1.1.10). Catalysed by homocysteine S-methyltransferase: BHMT2 (114217594).
- Folate => Tetrahydrofolate. Tetrahydrofolate + 2 NAD+ <=> Folate + 2 NADH + 2 H+ (R00937, EC 1.5.1.3). Catalysed by dihydrofolate reductase: DHFR.
- Folate => Tetrahydrofolate. Tetrahydrofolate + 2 NADP+ <=> Folate + 2 NADPH + 2 H+ (R00940, EC 1.5.1.3). Catalysed by dihydrofolate reductase: DHFR.
- Folate <=> Dihydrofolate. Dihydrofolate + NAD+ <=> Folate + NADH + H+ (R02235, EC 1.5.1.3). Catalysed by dihydrofolate reductase: DHFR.
- Folate <=> Dihydrofolate. Dihydrofolate + NADP+ <=> Folate + NADPH + H+ (R02236, EC 1.5.1.3). Catalysed by dihydrofolate reductase: DHFR.

## Other genes on the map
- GLDC (114212435): glycine dehydrogenase (decarboxylating), mitochondrial [K00281; EC 1.4.4.2]
- DLD (114201700): dihydrolipoyl dehydrogenase, mitochondrial [K00382; EC 1.8.1.4]
- 114197863: glycine cleavage system H protein [K02437]
- GCSH (114201259): glycine cleavage system H protein, mitochondrial [K02437]
- 114203057: glycine cleavage system H protein [K02437]
- 114203058: glycine cleavage system H protein [K02437]
- 114208552: glycine cleavage system H protein [K02437]
- 114209064: glycine cleavage system H protein [K02437]
- 114214630: glycine cleavage system H protein [K02437]
- 114216557: glycine cleavage system H protein [K02437]
- 114219993: glycine cleavage system H protein [K02437]

Name of this pathway: One carbon pool by folate - Eumetopias jubatus (Steller sea lion)
KEGG pathway eju00670
Class: Metabolism > Metabolism of cofactors and vitamins

## Modules complete in this genome
- Methionine degradation (M00035)
- C1-unit interconversion, eukaryotes (M00141)
- Cysteine biosynthesis, homocysteine + serine => cysteine (M00338)
- Betaine biosynthesis, choline => betaine (M00555)
- Glycine cleavage system (M00621)
- Betaine metabolism, animals, betaine => glycine (M00974)
